# Terpenoid backbone biosynthesis - Sulfitobacter pontiacus
KEGG pathway spot00900
Organism: Sulfitobacter pontiacus (Prokaryotes > Bacteria > Alphaproteobacteria > Sulfitobacter)
Derived from the reference map by orthology, which does not show that the pathway is active here.
Class: Metabolism > Metabolism of terpenoids and polyketides

Terpenoids, also known as isoprenoids, are a large class of natural products consisting of isoprene (C5) units. There are two biosynthetic pathways, the mevalonate pathway and the non-mevalonate pathway or the MEP/DOXP pathway, for the terpenoid building blocks: isopentenyl diphosphate (IPP) and dimethylallyl diphosphate (DMAPP). The action of prenyltransferases then generates higher-order building blocks: geranyl diphosphate (GPP), farsenyl diphosphate (FPP), and geranylgeranyl diphosphate (GGPP), which are the precursors of monoterpenoids (C10), sesquiterpenoids (C15), and diterpenoids (C20), respectively. Condensation of these building blocks gives rise to the precursors of sterols (C30) and carotenoids (C40). The MEP/DOXP pathway is absent in higher animals and fungi, but in green plants the MEP/DOXP and mevalonate pathways co-exist in separate cellular compartments. The MEP/DOXP pathway, operating in the plastids, is responsible for the formation of essential oil monoterpenes and linalyl acetate, some sesquiterpenes, diterpenes, and carotenoids and phytol. The mevalonate pathway, operating in the cytosol, gives rise to triterpenes, sterols, and most sesquiterpenes.

## C5 isoprenoid biosynthesis, non-mevalonate pathway (module M00096, complete in this genome)
(1) D-Glyceraldehyde 3-phosphate + Pyruvate <=> 1-Deoxy-D-xylulose 5-phosphate. Pyruvate + D-Glyceraldehyde 3-phosphate <=> 1-Deoxy-D-xylulose 5-phosphate + CO2 (R05636, EC 2.2.1.7). Catalysed by 1-deoxy-D-xylulose-5-phosphate synthase: dxs (G6548_02660).
(2) 1-Deoxy-D-xylulose 5-phosphate => 2-C-Methyl-D-erythritol 4-phosphate. 2-C-Methyl-D-erythritol 4-phosphate + NADP+ <=> 1-Deoxy-D-xylulose 5-phosphate + NADPH + H+ (R05688, EC 1.1.1.267). Catalysed by 1-deoxy-D-xylulose-5-phosphate reductoisomerase: G6548_09340.
(3) 2-C-Methyl-D-erythritol 4-phosphate => 4-(Cytidine 5'-diphospho)-2-C-methyl-D-erythritol. 2-C-Methyl-D-erythritol 4-phosphate + CTP <=> 4-(Cytidine 5'-diphospho)-2-C-methyl-D-erythritol + Diphosphate (R05633, EC 2.7.7.60). Catalysed by 2-C-methyl-D-erythritol 4-phosphate cytidylyltransferase / 2-C-methyl-D-erythritol 2,4-cyclodiphosphate synthase: G6548_09550.
(4) 4-(Cytidine 5'-diphospho)-2-C-methyl-D-erythritol => 2-Phospho-4-(cytidine 5'-diphospho)-2-C-methyl-D-erythritol. 4-(Cytidine 5'-diphospho)-2-C-methyl-D-erythritol + ATP <=> 2-Phospho-4-(cytidine 5'-diphospho)-2-C-methyl-D-erythritol + ADP (R05634, EC 2.7.1.148). Catalysed by 4-diphosphocytidyl-2-C-methyl-D-erythritol kinase: G6548_13385.
(5) 2-Phospho-4-(cytidine 5'-diphospho)-2-C-methyl-D-erythritol => 2-C-Methyl-D-erythritol 2,4-cyclodiphosphate. 2-Phospho-4-(cytidine 5'-diphospho)-2-C-methyl-D-erythritol <=> 2-C-Methyl-D-erythritol 2,4-cyclodiphosphate + CMP (R05637, EC 4.6.1.12). Catalysed by 2-C-methyl-D-erythritol 4-phosphate cytidylyltransferase / 2-C-methyl-D-erythritol 2,4-cyclodiphosphate synthase: G6548_09550.
(6) 2-C-Methyl-D-erythritol 2,4-cyclodiphosphate => 1-Hydroxy-2-methyl-2-butenyl 4-diphosphate. 2-C-Methyl-D-erythritol 2,4-cyclodiphosphate + 2 Reduced ferredoxin <=> 1-Hydroxy-2-methyl-2-butenyl 4-diphosphate + H2O + 2 Oxidized ferredoxin (R08689, EC 1.17.7.1). Catalysed by (E)-4-hydroxy-3-methylbut-2-enyl-diphosphate synthase: ispG (G6548_08985). Alternatively: 1-Hydroxy-2-methyl-2-butenyl 4-diphosphate + H2O + Oxidized flavodoxin <=> 2-C-Methyl-D-erythritol 2,4-cyclodiphosphate + Reduced flavodoxin (R10859, EC 1.17.7.3). Catalysed by (E)-4-hydroxy-3-methylbut-2-enyl-diphosphate synthase: ispG.
(7) 1-Hydroxy-2-methyl-2-butenyl 4-diphosphate => Isopentenyl diphosphate. 1-Hydroxy-2-methyl-2-butenyl 4-diphosphate + 2 Reduced ferredoxin + 2 H+ <=> Isopentenyl diphosphate + 2 Oxidized ferredoxin + H2O (R05884, EC 1.17.7.4). Catalysed by 4-hydroxy-3-methylbut-2-en-1-yl diphosphate reductase: ispH (G6548_14260).
(8) Isopentenyl diphosphate <=> Dimethylallyl diphosphate (R01123, EC 5.3.3.2). Catalysed by isopentenyl-diphosphate Delta-isomerase: idi (G6548_02395).

## C10-C20 isoprenoid biosynthesis, bacteria (module M00364, complete in this genome)
(1) Dimethylallyl diphosphate + Isopentenyl diphosphate => Geranyl diphosphate. Dimethylallyl diphosphate + Isopentenyl diphosphate <=> Diphosphate + Geranyl diphosphate (R01658, EC 2.5.1.1). Catalysed by farnesyl diphosphate synthase: G6548_02655.
(2) Geranyl diphosphate + Isopentenyl diphosphate => trans,trans-Farnesyl diphosphate. Geranyl diphosphate + Isopentenyl diphosphate <=> Diphosphate + trans,trans-Farnesyl diphosphate (R02003, EC 2.5.1.10). Catalysed by farnesyl diphosphate synthase: G6548_02655.
(3) trans,trans-Farnesyl diphosphate + Isopentenyl diphosphate => Geranylgeranyl diphosphate. Reaction R02061. No gene is listed for this step.

## Further reactions
  Acetyl-CoA <=> Acetoacetyl-CoA. 2 Acetyl-CoA <=> CoA + Acetoacetyl-CoA (R00238, EC 2.3.1.9). Catalysed by acetyl-CoA C-acetyltransferase: G6548_00795, G6548_12955, G6548_13355, G6548_15085, G6548_15460, G6548_16160, G6548_16180, G6548_17290.
  1-Hydroxy-2-methyl-2-butenyl 4-diphosphate => Dimethylallyl diphosphate. Dimethylallyl diphosphate + 2 Oxidized ferredoxin + H2O <=> 1-Hydroxy-2-methyl-2-butenyl 4-diphosphate + 2 Reduced ferredoxin + 2 H+ (R08210, EC 1.17.7.4). Catalysed by 4-hydroxy-3-methylbut-2-en-1-yl diphosphate reductase: ispH.
  trans,trans-Farnesyl diphosphate => di-trans,poly-cis-Undecaprenyl diphosphate. trans,trans-Farnesyl diphosphate + 8 Isopentenyl diphosphate <=> di-trans,poly-cis-Undecaprenyl diphosphate + 8 Diphosphate (R06447, EC 2.5.1.31). Catalysed by undecaprenyl diphosphate synthase: uppS (G6548_09330).
  trans,trans-Farnesyl diphosphate => all-trans-Octaprenyl diphosphate. trans,trans-Farnesyl diphosphate + 5 Isopentenyl diphosphate <=> all-trans-Octaprenyl diphosphate + 5 Diphosphate (R09248, EC 2.5.1.90). Catalysed by octaprenyl-diphosphate synthase: G6548_13380.

## Compounds on the reference map, across all species
Pyruvate; Acetyl-CoA; D-Glyceraldehyde 3-phosphate; Isopentenyl diphosphate; Dimethylallyl diphosphate; Acetoacetyl-CoA; Geranyl diphosphate; Geranylgeranyl diphosphate; (S)-3-Hydroxy-3-methylglutaryl-CoA; (R)-Mevalonate; trans,trans-Farnesyl diphosphate; (R)-5-Phosphomevalonate; (2E,6E)-Farnesol; (R)-5-Diphosphomevalonate; all-trans-Hexaprenyl diphosphate; cis-1,4-Polyisoprene; 2-trans,6-trans-Farnesal; all-trans-Nonaprenyl diphosphate; all-trans-Octaprenyl diphosphate; all-trans-Heptaprenyl diphosphate; Protein C-terminal S-farnesyl-L-cysteine; di-trans,poly-cis-Undecaprenyl diphosphate; Protein C-terminal S-farnesyl-L-cysteine methyl ester; Phytyl diphosphate; ditrans,polycis-Polyprenyl diphosphate; Polyprenol; 2-C-Methyl-D-erythritol 4-phosphate; 4-(Cytidine 5'-diphospho)-2-C-methyl-D-erythritol; 2-Phospho-4-(cytidine 5'-diphospho)-2-C-methyl-D-erythritol; 1-Deoxy-D-xylulose 5-phosphate; 2-C-Methyl-D-erythritol 2,4-cyclodiphosphate; 1-Hydroxy-2-methyl-2-butenyl 4-diphosphate; Isoprene; 2-cis,6-trans-Farnesyl diphosphate; all-trans-Decaprenyl diphosphate; trans,octacis-Decaprenyl diphosphate; Farnesylcysteine; 2-cis,6-cis-Farnesyl diphosphate; tritrans,heptacis-Undecaprenyl diphosphate; trans,polycis-Polyprenyl diphosphate; S-Farnesyl protein; trans,trans-Farnesyl phosphate; Isopentenyl phosphate; (R)-Mevalonate 3-phosphate; (R)-Mevalonate 3,5-bisphosphate; trans-Anhydromevalonate 5-phosphate

## Modules complete in this genome
  C10-C20 isoprenoid biosynthesis, bacteria (M00364)
  C5 isoprenoid biosynthesis, non-mevalonate pathway (M00096)

## Related pathways
  Glycolysis / Gluconeogenesis; Ubiquinone and other terpenoid-quinone biosynthesis; Cysteine and methionine metabolism; Carotenoid biosynthesis
